D-glucarate degradation in Novosphingobium resinovorum

Class: Carbohydrate acid metabolism. Proteins placed by automatic annotation (unreviewed entries).

Sub-pathway: 2,5-dioxopentanoate from D-glucarate
Step 2 of 2: 5-dehydro-4-deoxyglucarate dehydratase (EC 4.2.1.41). Genes: BES08_15185 (A0A031J9Z9)
  5-dehydro-4-deoxy-D-glucarate + H(+) = 2,5-dioxopentanoate + CO2 + H2O [RHEA:24608]
